Reactive oxygen species (ROS) homeostasis

Organism: Zea mays
Source: Plant Reactome R-ZMA-9607141

Inferred computationally, by protein orthology, from the curated rice pathway; names of forms and residue numbers follow that pathway's proteins.

Parent pathway: Detoxification; Root angle formation: elongation and curvature response
Sub-pathways:
- Generation of superoxide radicals
- Removal of superoxide radicals

Members (sub-pathways included) (22): LOC100037794, LOC100136885, LOC100193398, LOC100193589, LOC100274012, LOC100381459, LOC100384855, LOC100502415, LOC103626390, LOC103639134, LOC103639279, LOC103656053, PER1, POD1, SODA.4, SODCC.1, SODCC.2, Zm00001d018619, Zm00001d020786, Zm00001d030685, rbohC, sodB
Oryza sativa Japonica Group genes: CPK13, CPK5, RBOHE, RBOHF